L-threonine biosynthesis in Mesorhizobium amorphae CCNWGS0123

Class: Amino-acid biosynthesis. Proteins placed by automatic annotation (unreviewed entries).

Sub-pathway: L-threonine from L-aspartate
Step 1 of 5: aspartate kinase (EC 2.7.2.4). Genes: MEA186_29672 (G6YIV9)
  L-aspartate + ATP = 4-phospho-L-aspartate + ADP [RHEA:23776]
Step 2 of 5: aspartate-semialdehyde dehydrogenase (EC 1.2.1.11). Genes: asd (MEA186_15947, G6YB65)
  L-aspartate 4-semialdehyde + phosphate + NADP(+) = 4-phospho-L-aspartate + NADPH + H(+) [RHEA:24284]
Step 4 of 5: homoserine kinase (EC 2.7.1.39). Genes: thrB (MEA186_32730, G6YKL1)
  L-homoserine + ATP = O-phospho-L-homoserine + ADP + H(+) [RHEA:13985]
Step 5 of 5: threonine synthase (EC 4.2.3.1). Genes: MEA186_32680 (G6YKK1)
  O-phospho-L-homoserine + H2O = L-threonine + phosphate [RHEA:10840]

Not placed at a step:
Other members. Genes: MEA186_10644 (G6Y862), MEA186_30122 (G6YJ49)
